ECM-receptor interaction - Amphiprion ocellaris (clown anemonefish)
KEGG pathway aoce04512
Organism: Amphiprion ocellaris (clown anemonefish) (Eukaryotes > Animals > Fishes > other Teleostei)
Derived from the reference map by orthology, which does not show that the pathway is active here.
Class: Environmental Information Processing > Signaling molecules and interaction

The extracellular matrix (ECM) consists of a complex mixture of structural and functional macromolecules and serves an important role in tissue and organ morphogenesis and in the maintenance of cell and tissue structure and function. Specific interactions between cells and the ECM are mediated by transmembrane molecules, mainly integrins and perhaps also proteoglycans, CD36, or other cell-surface-associated components. These interactions lead to a direct or indirect control of cellular activities such as adhesion, migration, differentiation, proliferation, and apoptosis. In addition, integrins function as mechanoreceptors and provide a force-transmitting physical link between the ECM and the cytoskeleton. Integrins are a family of glycosylated, heterodimeric transmembrane adhesion receptors that consist of noncovalently bound alpha- and beta-subunits.

## Interactions and regulation (reference wiring, genes placed by orthology)
* col1a2 group (col1a2, col1a1b, col1a1a, col2a1a, col2a1b, col4a2, col4a1, col4a3, col4a6, col4a5, col4a4, col6a4a, col6a2, col9a1b, col9a2, col9a3, col9a1a, 111572759 [COL4A], 129349812 [COL4A], 111571307 [COL6A], 111576319 [COL6A], 111588579 [COL6A], 111565485 [COL9A]) activates the complex of itgb1a/111567785 [ITGB1] + itga1.
* lamc1 group (lamc1, lamb1b, lamb1a, lama2, lama1, lama5, lama4, lamb2l, lamb2, lamb3, lamc2, lamc3, 111583399 [LAMA1_2], 111579929 [LAMA3_5]) activates the complex of itgb1a/111567785 [ITGB1] + itga1.
* col1a2 group activates the complex of itga2.2 + itgb1a/111567785 [ITGB1].
* lamc1 group activates the complex of itga2.2 + itgb1a/111567785 [ITGB1].
* fn1b/111578352 [FN1] activates the complex of itga8 + itgb1a/111567785 [ITGB1].
* vtnb/vtna activates the complex of itga8 + itgb1a/111567785 [ITGB1].
* tncb group (tncb, tnn, tnca, tnr, 111580937 [TN]) activates the complex of itga8 + itgb1a/111567785 [ITGB1].
* The complex of npnta/111571347 [NPNT] + frem1b group (frem1b, frem2b, frem2a, frem1a) + fras1 activates the complex of itga8 + itgb1a/111567785 [ITGB1].
* vtnb/vtna activates the complex of itgav + itgb3b/111584896 [ITGB3].
* fn1b/111578352 [FN1] activates the complex of itgav + itgb3b/111584896 [ITGB3].
* vwf activates the complex of itgav + itgb3b/111584896 [ITGB3].
* col1a2 group activates cd44b.
* cd44b is linked to Hyaluronic acid via Hyaluronic acid.
* fn1b/111578352 [FN1] activates cd44b.
* lamc1 group activates cd44b.
* col1a2 group activates sdc4.
* fn1b/111578352 [FN1] activates sdc4.
* chad activates the complex of itga2.2 + itgb1a/111567785 [ITGB1].
* lamc1 group activates the complex of itga3b/111583436 [ITGA3] + itgb1a/111567785 [ITGB1].
* reln activates the complex of itga3b/111583436 [ITGA3] + itgb1a/111567785 [ITGB1].
* thbs1b group (thbs1b, thbs2a, comp, thbs3a, thbs4a, thbs4b, 111588169 [THBS1], 111568274 [THBS2S]) activates the complex of itga3b/111583436 [ITGA3] + itgb1a/111567785 [ITGB1].
* col1a2 group activates the complex of itga3b/111583436 [ITGA3] + itgb1a/111567785 [ITGB1].
* tncb group activates the complex of itga9 + itgb1a/111567785 [ITGB1].
* col1a2 group activates the complex of itga9 + itgb1a/111567785 [ITGB1].
* lamc1 group activates the complex of itga9 + itgb1a/111567785 [ITGB1].
* tncb group activates the complex of itgav + itgb3b/111584896 [ITGB3].
* thbs1b group activates the complex of itgav + itgb3b/111584896 [ITGB3].
* vtnb/vtna activates itgb3b/111584896 [ITGB3].
* fn1b/111578352 [FN1] activates itgb3b/111584896 [ITGB3].
* vwf activates itgb3b/111584896 [ITGB3].
* thbs1b group activates itgb3b/111584896 [ITGB3].
* thbs1b group activates sdc4.
* tncb group activates sdc4.
* fn1b/111578352 [FN1] activates the complex of itga3b/111583436 [ITGA3] + itgb1a/111567785 [ITGB1].
* fn1b/111578352 [FN1] activates the complex of itga4 + itgb1a/111567785 [ITGB1].
* col1a2 group activates the complex of itga10 + itgb1a/111567785 [ITGB1].
* col1a2 group activates the complex of itga11a/itga11b + itgb1a/111567785 [ITGB1].
* fn1b/111578352 [FN1] activates the complex of itgav + itgb1a/111567785 [ITGB1].
* vtnb/vtna activates the complex of itgav + itgb5/111575940 [ITGB5]/111578188 [ITGB5].
* fn1b/111578352 [FN1] activates the complex of itgb6 + itgav.
* thbs1b group activates cd36.
* vwf activates the complex of gp9 + gp1bb + 111584644 [GP1BA] + lrrc15/111567220 [GP5]/111567221 [GP5].
* fn1b/111578352 [FN1] activates the complex of itga5/111588666 [ITGA5] + itgb1a/111567785 [ITGB1].
* lamc1 group activates the complex of itga6a/111576800 [ITGA6]/111581177 [ITGA6] + itgb1a/111567785 [ITGB1].
* vtnb/vtna activates the complex of itgav + itgb1a/111567785 [ITGB1].
* tncb group activates the complex of itgb6 + itgav.
* col1a2 group activates the complex of itgb8 + itgav.
* fn1b/111578352 [FN1] activates the complex of itgb8 + itgav.
* lamc1 group activates the complex of itgb8 + itgav.
* lamc1 group activates dag1/111586673 [DAG1].
* agrn activates dag1/111586673 [DAG1].
* hspg2 activates dag1/111586673 [DAG1].
* lamc1 group activates the complex of itga7 + itgb1a/111567785 [ITGB1].
* fn1b/111578352 [FN1] activates itga4.
* vtnb/vtna activates the complex of itgb8 + itgav.
* lamc1 group activates the complex of itgb4 + itga6a/111576800 [ITGA6]/111581177 [ITGA6].
* hmmr is linked to Hyaluronic acid via Hyaluronic acid.

## Genes
* vwf (111571921): von Willebrand factor [K03900]
* thbs2a (111562962): thrombospondin-2 isoform X1 [K04659]
* 111568274: thrombospondin-2-like [K04659]
* comp (111576543): cartilage oligomeric matrix protein [K04659]
* thbs3a (111578011): thrombospondin-3a [K04659]
* thbs4a (111581619): thrombospondin-4a [K04659]
* thbs4b (111587831): thrombospondin-4-B [K04659]
* lamc1 (111584027): laminin, gamma 1 [K05635]
* lamb1b (111584438): laminin, beta 1 [K05636]
* lamb1a (111584948): laminin, beta 1 [K05636]
* lama2 (111569558): laminin subunit alpha-2 isoform X1 [K05637]
* 111583399: laminin subunit alpha-2-like [K05637]
* lama1 (111588685): laminin subunit alpha-1 isoform X1 [K05637]
* fn1b (111564840): fibronectin 1b isoform X1 [K05717]
* 111578352: fibronectin-like [K05717]
* itgb1a (111563530): integrin beta-1a isoform X1 [K05719]
* 111567785: integrin beta-1-like [K05719]
* col1a2 (111573347): collagen alpha-2(I) chain [K06236]
* col1a1b (111579186): collagen, type I, alpha 1b [K06236]
* col1a1a (111588590): collagen, type I, alpha 1a [K06236]
* col4a2 (111566596): collagen alpha-2(IV) chain isoform X1 [K06237]
* col4a1 (111566597): collagen alpha-1(IV) chain [K06237]
* col4a3 (111570955): collagen alpha-5(IV) chain [K06237]
* 111572759: collagen type IV alpha [K06237]
* col4a6 (111575408): collagen alpha-6(IV) chain isoform X1 [K06237]
* col4a5 (111575409): collagen alpha-5(IV) chain [K06237]
* col4a4 (111581561): collagen alpha-4(IV) chain [K06237]
* 129349812: collagen type IV alpha [K06237]
* col6a4a (111568263): collagen alpha-6(VI) chain isoform X1 [K06238]
* col6a2 (111571306): collagen alpha-2(VI) chain isoform X1 [K06238]
* 111571307: collagen type VI alpha [K06238]
* 111576319: collagen type VI alpha [K06238]
* 111588579: collagen type VI alpha [K06238]
* lama5 (111570251): laminin, alpha 3/5 [K06240]
* 111579929: laminin, alpha 3/5 [K06240]
* lama4 (111587139): laminin, alpha 4 [K06241]
* lamb2l (111570586): laminin, beta 2 [K06243]
* lamb2 (111584481): laminin, beta 2 [K06243]
* lamb3 (111576725): laminin, beta 3 [K06244]
* lamc2 (111580504): laminin, gamma 2 [K06246]
* lamc3 (111574776): laminin, gamma 3 [K06247]
* chad (111586068): chondroadherin [K06248]
* reln (111573651): reelin [K06249; EC 3.4.21.-]
* vtnb (111580869): vitronectin [K06251]
* vtna (111585163): vitronectin [K06251]
* tncb (111568013): tenascin [K06252]
* tnn (111568081): tenascin [K06252]
* tnca (111580151): tenascin [K06252]
* 111580937: tenascin [K06252]
* tnr (111582450): tenascin [K06252]
* agrn (111567357): agrin isoform X5 [K06254]
* hspg2 (111562749): basement membrane-specific heparan sulfate proteoglycan core protein isoform X3 [K06255]
* cd44b (111563946): CD44 antigen [K06256]
* cd36 (111565680): platelet glycoprotein 4 [K06259]
* lrrc15 (111567218): uncharacterized protein LOC111567218 [K06260]
* 111567220: platelet glycoprotein V-like [K06260]
* 111567221: platelet glycoprotein V-like [K06260]
* 111584644: platelet glycoprotein Ib alpha chain-like [K06261]
* gp1bb (111573368): platelet glycoprotein Ib beta chain [K06262]
* gp9 (111588741): platelet glycoprotein IX-like [K06263]
* dag1 (111581104): dystroglycan [K06265]
* 111586673: dystroglycan 1 [K06265]
* hmmr (111588051): hyaluronan mediated motility receptor isoform X1 [K06267]
* itga1 (111564855): integrin alpha-1 [K06480]
* itga2.2 (111567829): integrin alpha-2 [K06481]
* itga3b (111570428): integrin alpha-3b isoform X1 [K06482]
* 111583436: integrin alpha-3-like [K06482]
* itga4 (111585668): integrin alpha-4 isoform X1 [K06483]
* itga5 (111581516): integrin alpha-5 [K06484]
* 111588666: integrin alpha-5-like [K06484]
* 111576800: integrin alpha-6-like isoform X1 [K06485]
* 111581177: integrin alpha-6-like [K06485]
* itga6a (111582174): integrin alpha-6 isoform X1 [K06485]
* itgav (111568071): integrin alpha-V [K06487]
* itgb3b (111567286): integrin beta-3b [K06493]
* 111584896: integrin beta-3-like [K06493]
* itgb4 (111570550): integrin beta-4 isoform X3 [K06525]
* itga7 (111578051): integrin alpha-7 isoform X1 [K06583]
* itga8 (111583897): integrin alpha-8 [K06584]
* itga9 (111567188): integrin alpha-9 [K06585]
* itga10 (111562917): integrin alpha-10 isoform X1 [K06586]
* itga11a (111574590): integrin alpha-11a isoform X1 [K06587]
* itga11b (111575654): integrin alpha-11 isoform X1 [K06587]
* 111575940: integrin beta-5-like [K06588]
* 111578188: integrin beta-5-like [K06588]
* itgb5 (111584773): integrin beta-5 [K06588]
* itgb6 (111564832): integrin beta-6 isoform X1 [K06589]
* itgb8 (111573781): integrin beta-8 isoform X1 [K06591]
* 111571347: nephronectin [K06824]
* npnta (111581105): nephronectin [K06824]
* col9a1b (111562961): collagen, type IX, alpha 1b [K08131]
* 111565485: collagen type IX alpha [K08131]
* col9a2 (111570263): collagen alpha-2(IX) chain [K08131]
* col9a3 (111574188): collagen alpha-3(IX) chain [K08131]
* col9a1a (111581662): collagen, type IX, alpha 1a [K08131]
* sdc4 (111564477): syndecan-4 isoform X1 [K16338]
* thbs1b (111569559): thrombospondin-1 [K16857]
* 111588169: thrombospondin-1-like [K16857]
* col2a1a (111567037): collagen type II alpha [K19719]
* col2a1b (111578101): collagen type II alpha [K19719]
* fras1 (111582857): extracelluar matrix protein FRAS1 [K23379]
* frem1b (111563174): FRAS1-related extracelluar matrix protein 1/2 [K23380]
* frem2b (111563667): FRAS1-related extracelluar matrix protein 1/2 [K23380]
* frem2a (111566016): FRAS1-related extracelluar matrix protein 1/2 [K23380]
* frem1a (111584495): FRAS1-related extracelluar matrix protein 1/2 [K23380]
